# Starch and sucrose metabolism - Brevundimonas mediterranea
KEGG pathway bmed00500
Organism: Brevundimonas mediterranea (Prokaryotes > Bacteria > Alphaproteobacteria > Brevundimonas)
The steps and any description are KEGG's general ones. This genome's genes are matched to them by orthology.
Class: Metabolism > Carbohydrate metabolism

## Reactions
* D-Glucose 1-phosphate => UDP-glucose. UTP + D-Glucose 1-phosphate <=> Diphosphate + UDP-glucose (R00289, EC 2.7.7.9). Catalysed by UTP--glucose-1-phosphate uridylyltransferase: galU (GYM46_09980).
* D-Glucose 1-phosphate <=> D-Glucose 6-phosphate (R08639, EC 5.4.2.2). Catalysed by phosphoglucomutase: GYM46_11080; phosphomannomutase / phosphoglucomutase: GYM46_08525.
* D-Glucose 1-phosphate => CDP-glucose. CTP + D-Glucose 1-phosphate <=> Diphosphate + CDP-glucose (R00956, EC 2.7.7.33). Catalysed by glucose-1-phosphate cytidylyltransferase: rfbF (GYM46_08575).
* D-Glucose => D-Glucose 6-phosphate. ATP + D-Glucose <=> ADP + D-Glucose 6-phosphate (R00299, EC 2.7.1.2). Catalysed by glucokinase: glk (GYM46_05165).
* D-Glucose 6-phosphate <=> D-Fructose 6-phosphate (R00771, EC 5.3.1.9). Catalysed by glucose-6-phosphate isomerase: pgi (GYM46_07685).
* UDP-glucose + D-Glucose 6-phosphate => alpha,alpha'-Trehalose 6-phosphate. UDP-glucose + alpha-D-Glucose 6-phosphate <=> UDP + alpha,alpha'-Trehalose 6-phosphate (R02737, EC 2.4.1.15). Catalysed by trehalose 6-phosphate synthase: GYM46_08180.
* alpha,alpha'-Trehalose 6-phosphate => alpha,alpha-Trehalose. alpha,alpha'-Trehalose 6-phosphate + H2O <=> alpha,alpha-Trehalose + Orthophosphate (R02778, EC 3.1.3.12). Catalysed by trehalose 6-phosphate phosphatase: otsB (GYM46_08170).
* Cellobiose => D-Glucose. Cellobiose + H2O <=> 2 D-Glucose (R00306, EC 3.2.1.21). Catalysed by beta-glucosidase: GYM46_01325, GYM46_04380, GYM46_11985, GYM46_12250.
* Cellulose => Cellodextrin. Cellulose + H2O <=> Cellulose + Cellodextrin (R11307, EC 3.2.1.4). Catalysed by endoglucanase: GYM46_04920, GYM46_05340.
* Cellodextrin => Cellobiose + D-Glucose. Cellodextrin + (n-2) H2O <=> (n-2) D-Glucose + Cellobiose (R02887, EC 3.2.1.21). Catalysed by beta-glucosidase: GYM46_01325, GYM46_04380, GYM46_11985, GYM46_12250.
* Cellodextrin <=> Cellobiose (R11308, EC 3.2.1.4). Catalysed by endoglucanase: GYM46_04920, GYM46_05340.
* Starch => D-Glucose. Starch + H2O <=> D-Glucose + Starch (R01790, EC 3.2.1.3). Catalysed by glucoamylase: GYM46_03870.
* Maltose => D-Glucose. Maltose + H2O <=> 2 D-Glucose (R00028, EC 3.2.1.20). Catalysed by alpha-glucosidase: GYM46_03850, GYM46_03860.
* Dextrin => D-Glucose. Dextrin + H2O <=> D-Glucose + Dextrin (R01791, EC 3.2.1.3). Catalysed by glucoamylase: GYM46_03870.
* Sucrose => D-Glucose + D-Fructose. Sucrose + H2O <=> D-Fructose + D-Glucose (R00801, EC 3.2.1.20). Catalysed by alpha-glucosidase: GYM46_03850, GYM46_03860.
* D-Fructose => D-Fructose 6-phosphate. ATP + D-Fructose <=> ADP + D-Fructose 6-phosphate (R00760, EC 2.7.1.4). Catalysed by fructokinase: GYM46_02630.
* beta-D-Glucoside => D-Glucose. beta-D-Glucoside + H2O <=> D-Glucose + ROH (R03527, EC 3.2.1.21). Catalysed by beta-glucosidase: GYM46_01325, GYM46_04380, GYM46_11985, GYM46_12250.

## Compounds on the reference map, across all species
UDP-glucose; D-Glucose; D-Fructose 6-phosphate; Sucrose; D-Glucose 6-phosphate; D-Fructose; D-Glucose 1-phosphate; Cellobiose; Maltose; Isomaltose; Starch; Dextran; GDP-glucose; ADP-glucose; CDP-glucose; beta-D-Glucose 1-phosphate; alpha,alpha'-Trehalose 6-phosphate; Amylose; Dextrin; Cellulose; beta-D-Glucoside; 1,3-beta-D-Glucan; Cyclomaltodextrin; alpha,alpha-Trehalose; alpha-D-Glucose 1,6-bisphosphate; Levanbiose; Cellodextrin; Maltodextrin; Sucrose 6'-phosphate; Maltose 6'-phosphate; (2,1-beta-D-Fructosyl)n; 6-Phospho-beta-D-glucosyl-(1,4)-D-glucose; 3-Ketosucrose; Levan; 1-alpha-D-[(1->4)-alpha-D-Glucosyl](n-1)-alpha-D-glucopyranoside; Sucrose 6-phosphate; alpha-Maltose 1-phosphate

## Related pathways
* Glycolysis / Gluconeogenesis; Amino sugar and nucleotide sugar metabolism
